Organism: Rattus norvegicus (translated from human by orthology)
Evidence: text mining, prediction, high-throughput screens or automatic expansion of pathway diagrams; not curated as such by hand

Text-mined or predicted regulation:
1. A0A8I6A803 induces transcription of [this gene product] [ExTRI; PMID 24158497]
2. Dnmt3a (DNA (cytosine-5)-methyltransferase 3A) induces transcription of [this gene product] [ExTRI; PMID 22733537]
3. Transcription factors without a cited paper, each regulates transcription of [this gene product]: A0A8I5ZMQ8, E2f4, Egr1, Esr1, Fos, Foxa1, Gata2, Gata3, Hnf4a, Runx1, Spi1, Tal1, Tfap2c [PAZAR, DoRothEA confidence D]

Target: A6JRD5
Identifier: A6JRD5